Organism: Swaminathania salitolerans. Proteins placed by automatic annotation (unreviewed entries).

Member: glycerol-3-phosphate dehydrogenase [NAD(P)(+)] (EC 1.1.1.94); glycerol-3-phosphate dehydrogenase (NAD(+)) (EC 1.1.1.8). Genes: gpsA (SSA02_06640, A0A511BMD6)
  sn-glycerol 3-phosphate + NAD(+) = dihydroxyacetone phosphate + NADH + H(+) [RHEA:11092]
  sn-glycerol 3-phosphate + NADP(+) = dihydroxyacetone phosphate + NADPH + H(+) [RHEA:11096]

Pathway: glycerophospholipid metabolism (membrane lipid metabolism) in Swaminathania salitolerans.
